A KEGG organism pathway
Organism: Mesoplasma florum W37 (Prokaryotes > Bacteria > Mycoplasmatota > Mesoplasma)
The steps and any description are KEGG's general ones. This genome's genes are matched to them by orthology.

## Genes
* mflW37_2390: Putative periplasmic phosphate-binding protein PstS [K02040]
* mflW37_0010: Chromosomal replication initiator protein DnaA [K02313]

The pathway described above: Two-component system - Mesoplasma florum W37
KEGG pathway mfw02020
Class: Environmental Information Processing > Signal transduction
